A KEGG organism pathway
Organism: Hyaena hyaena (striped hyena) (Eukaryotes > Animals > Mammals > Carnivora)
Genes are placed on KEGG's reference pathway by orthology. The organism may not use every step.

Interactions and regulation (reference wiring, genes placed by orthology):
  Key: -> activation, -| inhibition, => induced expression, =| repressed expression, --- binding, -+- dissociation, ..> indirect effect, -/- lost interaction, ... state change.
  VAMP1/VAMP2/VAMP3 -> the complex of SNAP23 + STX1A group (STX1A, STX3, STX1B, STX2, STX4)
  VAMP4 -> the complex of SNAP23 + STX1A group
  VAMP4 -> the complex of STX16 + STX6 + VTI1A/VTI1B
  YKT6 -> the complex of VTI1A/VTI1B + STX8 + STX7
  BET1L/BET1 -> the complex of SEC22B + GOSR2 + STX5
  SEC22B -> the complex of BNIP1 + USE1 + STX18

Genes:
  VAMP5 (120220491): vesicle-associated membrane protein 5 isoform X1 [K08514]
  VAMP8 (120220492): vesicle-associated membrane protein 8 [K08512]
  VAMP1 (120221144): vesicle-associated membrane protein 1 isoform X1 [K08510]
  BET1L (120223430): BET1-like protein [K08504]
  VAMP7 (120225410): vesicle-associated membrane protein 7 [K08515]
  VAMP4 (120225842): vesicle-associated membrane protein 4 isoform X1 [K08513]
  STX11 (120231038): syntaxin-11 isoform X1 [K08487]
  STX8 (120231424): syntaxin-8 isoform X1 [K08501]
  VAMP2 (120231434): vesicle-associated membrane protein 2 [K13504]
  SNAP23 (120232201): synaptosomal-associated protein 23 isoform X1 [K08508]
  VAMP3 (120233602): vesicle-associated membrane protein 3 [K13505]
  BNIP1 (120234098): vesicle transport protein SEC20 [K08497]
  BET1 (120234391): BET1 homolog [K08504]
  STX16 (120234898): syntaxin-16 isoform X1 [K08489]
  VTI1A (120235354): vesicle transport through interaction with t-SNAREs homolog 1A isoform X1 [K08493]
  STX7 (120237230): syntaxin-7 [K08488]
  VTI1B (120237411): vesicle transport through interaction with t-SNAREs homolog 1B [K08493]
  SNAP29 (120238844): synaptosomal-associated protein 29 [K08509]
  YKT6 (120238912): synaptobrevin homolog YKT6 [K08516]
  USE1 (120239178): vesicle transport protein USE1 isoform X1 [K08507]
  STX1A (120239271): syntaxin-1A [K04560]
  STX3 (120240310): syntaxin-3 isoform X1 [K08486]
  STX1B (120242291): syntaxin-1B [K08486]
  STX4 (120242294): syntaxin-4 isoform X1 [K13502]
  STX18 (120242989): syntaxin-18 isoform X1 [K08492]
  STX6 (120243236): syntaxin-6 isoform X1 [K08498]
  STX2 (120243448): syntaxin-2 isoform X1 [K08486]
  GOSR2 (120244253): Golgi SNAP receptor complex member 2 isoform X1 [K08496]
  GOSR1 (120246162): Golgi SNAP receptor complex member 1 isoform X1 [K08495]
  120246470: vesicle-associated membrane protein 714-like isoform X1 [K08515]
  SEC22B (120247646): vesicle-trafficking protein SEC22b [K08517]
  STX19 (120248145): syntaxin-19 [K08487]
  STX17 (120248283): syntaxin-17 [K08491]
  STX5 (120249198): syntaxin-5 [K08490]

The pathway described above: SNARE interactions in vesicular transport - Hyaena hyaena (striped hyena)
KEGG pathway hhv04130
Class: Genetic Information Processing > Folding, sorting and degradation
